Organism: Olea europaea
Source: MapMan bin assignment (PLAZA 5.0)

Genes assigned to this bin (4):
Oeu048248.1, Oeu064384.1, Oeu028344.1, Oeu005840.1

MapMan bin: Protein modification > phosphorylation > protein aspartate phosphatase superfamily > FCP phosphatase families > subcluster E phosphatase
Identifier: 18.4.26.1.3
Parent bin: Protein modification > phosphorylation > protein aspartate phosphatase superfamily > FCP phosphatase families
